L-methionine biosynthesis via de novo pathway in Psilocybe cf. subviscida

Class: Amino-acid biosynthesis. Proteins placed by automatic annotation (unreviewed entries).

Sub-pathway: L-homoserine from L-aspartate
Step 2 of 3: aspartate-semialdehyde dehydrogenase (EC 1.2.1.11). Genes: D9619_000205 (A0A8H5BEP8)
  L-aspartate 4-semialdehyde + phosphate + NADP(+) = 4-phospho-L-aspartate + NADPH + H(+) [RHEA:24284]
Step 3 of 3: homoserine dehydrogenase (EC 1.1.1.3). Genes: D9619_008026 (A0A8H5ESW2)
  L-homoserine + NADP(+) = L-aspartate 4-semialdehyde + NADPH + H(+) [RHEA:15761]

Not placed at a step:
Other members. Genes: D9619_000828 (A0A8H5BHH7)
